L-lysine biosynthesis via DAP pathway in Vitreimonas silvestris

Class: Amino-acid biosynthesis. Proteins placed by automatic annotation (unreviewed entries).

Sub-pathway: (S)-tetrahydrodipicolinate from L-aspartate
Step 1 of 4: aspartate kinase (EC 2.7.2.4). Genes: ask (DSM104635_01918, A0A6I6MQM9)
  L-aspartate + ATP = 4-phospho-L-aspartate + ADP [RHEA:23776]
Step 1 of 4: aspartate kinase (EC 2.7.2.4); homoserine dehydrogenase (EC 1.1.1.3). Genes: thrA (DSM104635_02948, A0A6I6MPK9)
  L-aspartate + ATP = 4-phospho-L-aspartate + ADP [RHEA:23776]
  L-homoserine + NADP(+) = L-aspartate 4-semialdehyde + NADPH + H(+) [RHEA:15761]
  L-homoserine + NAD(+) = L-aspartate 4-semialdehyde + NADH + H(+) [RHEA:15757]
Step 2 of 4: aspartate-semialdehyde dehydrogenase (EC 1.2.1.11). Genes: asd2 (DSM104635_00243, A0A6I6MQI2)
  L-aspartate 4-semialdehyde + phosphate + NADP(+) = 4-phospho-L-aspartate + NADPH + H(+) [RHEA:24284]
Step 3 of 4: 4-hydroxy-tetrahydrodipicolinate synthase (EC 4.3.3.7). Genes: dapA_2 (DSM104635_02176, A0A6I6MRB8)
  L-aspartate 4-semialdehyde + pyruvate = (2S,4S)-4-hydroxy-2,3,4,5-tetrahydrodipicolinate + H2O + H(+) [RHEA:34171]
Step 4 of 4: 4-hydroxy-tetrahydrodipicolinate reductase (EC 1.17.1.8). Genes: dapB (DSM104635_03866, A0A6I6MS84)
  (S)-2,3,4,5-tetrahydrodipicolinate + NADP(+) + H2O = (2S,4S)-4-hydroxy-2,3,4,5-tetrahydrodipicolinate + NADPH + H(+) [RHEA:35331]
  (S)-2,3,4,5-tetrahydrodipicolinate + NAD(+) + H2O = (2S,4S)-4-hydroxy-2,3,4,5-tetrahydrodipicolinate + NADH + H(+) [RHEA:35323]

Sub-pathway: LL-2,6-diaminopimelate from (S)-tetrahydrodipicolinate (succinylase route)
Step 1 of 3: 2,3,4,5-tetrahydropyridine-2,6-dicarboxylate N-succinyltransferase (EC 2.3.1.117). Genes: dapD (DSM104635_01252, A0A6I6MNA9)
  (S)-2,3,4,5-tetrahydrodipicolinate + succinyl-CoA + H2O = (S)-2-succinylamino-6-oxoheptanedioate + CoA [RHEA:17325]
Step 3 of 3: succinyl-diaminopimelate desuccinylase (EC 3.5.1.18). Genes: dapE_2 (DSM104635_01249, A0A6I6MKD9)
  N-succinyl-(2S,6S)-2,6-diaminopimelate + H2O = (2S,6S)-2,6-diaminopimelate + succinate [RHEA:22608]

Sub-pathway: DL-2,6-diaminopimelate from LL-2,6-diaminopimelate
Step 1 of 1: diaminopimelate epimerase (EC 5.1.1.7). Genes: dapF (DSM104635_02198, A0A6I6MKY5)
  (2S,6S)-2,6-diaminopimelate = meso-2,6-diaminopimelate [RHEA:15393]

Sub-pathway: L-lysine from DL-2,6-diaminopimelate
Step 1 of 1: diaminopimelate decarboxylase (EC 4.1.1.20). Genes: lysA (DSM104635_02899, A0A6I6MXZ0)
  meso-2,6-diaminopimelate + H(+) = L-lysine + CO2 [RHEA:15101]
